Pathway: RNA polymerase - Methanobacterium congolense
KEGG pathway mcub03020
Organism: Methanobacterium congolense (Prokaryotes > Archaea > Methanobacteriota > Methanobacterium)
Projected from a reference pathway through KEGG orthologs, so not all of it need apply to this organism.
Class: Genetic Information Processing > Transcription

## Genes
rpoB1 (MCBB_0253): DNA-directed RNA polymerase subunit B' [K03044; EC 2.7.7.6]
rpoB2 (MCBB_0252): DNA-directed RNA polymerase subunit B'' [K03045; EC 2.7.7.6]
rpoA1 (MCBB_0254): DNA-directed RNA polymerase subunit A' [K03041; EC 2.7.7.6]
rpoA2 (MCBB_0255): DNA-directed RNA polymerase subunit A'' [K03042; EC 2.7.7.6]
rpoD (MCBB_1347): DNA-directed RNA polymerase subunit [K03047; EC 2.7.7.6]
[EC:2.7.7.6]
rpoL (MCBB_2205): DNA-directed RNA polymerase subunit L [K03056; EC 2.7.7.6]
rpoE1 (MCBB_1625): DNA-directed RNA polymerase subunit E' [K03049; EC 2.7.7.6]
MCBB_2213: putative protein MJ0039 [K03051; EC 2.7.7.6]
rpoH (MCBB_0251): DNA-directed RNA polymerase subunit H [K03053; EC 2.7.7.6]
rpoK (MCBB_1343): DNA-directed RNA polymerase subunit K [K03055; EC 2.7.7.6]
